A KEGG organism pathway
Organism: Candidatus Phytoplasma australiense (Prokaryotes > Bacteria > Mycoplasmatota > Phytoplasma)
Projected from a reference pathway through KEGG orthologs, so not all of it need apply to this organism.

Reactions:
- Propanoyl phosphate <=> Propanoyl-CoA. Propanoyl-CoA + Orthophosphate <=> Propanoyl phosphate + CoA (R00921, EC 2.3.1.8). Catalysed by putative phosphotransacetylase: pduL (PA0274).
- Enzyme N6-(dihydrolipoyl)lysine => Enzyme N6-(lipoyl)lysine. Enzyme N6-(dihydrolipoyl)lysine + NAD+ <=> Enzyme N6-(lipoyl)lysine + NADH + H+ (R07618, EC 1.8.1.4). Catalysed by dihydrolipoyl dehydrogenase: pdhD (PA0689).
- Propanoate <=> Propanoyl phosphate. ATP + Propanoate <=> ADP + Propanoyl phosphate (R01353, EC 2.7.2.1). Catalysed by acetate kinase: ackA (PA0121).

This pathway is Propanoate metabolism - Candidatus Phytoplasma australiense.
KEGG pathway pal00640
Class: Metabolism > Carbohydrate metabolism
